Organism: Lacinutrix 5H-3-7-4, genome GCF_000211855.2 (Bacteroidota); 2 of 17 orthologous groups of one pathway present.

- Ycf3, Photosystem I assembly protein Ycf3, contains TPR repeats (COG5713): LACAL_RS02940 (WP_013869209.1, 445 aa)
- Ycf37, Photosystem I assembly protein Ycf37, contains TPR repeats (COG5714): LACAL_RS00480 (WP_013868725.1, 227 aa), LACAL_RS03790 (WP_013869380.1, 652 aa), LACAL_RS04520 (WP_013869525.1, 276 aa), LACAL_RS08525 (WP_013870320.1, 688 aa)
Not found in this genome: PsaA (COG5701), PsaB (COG5702), PsaC (COG5703), PsaD (COG5704), PsaE (COG5705), PsaF (COG5706), PsaI (COG5707), PsaJ (COG5708), PsaK (COG5709), PsaL (COG5710), PsaM (COG5711), Ycf4 (COG5712), Ycf33 (COG5715), LHCA5 (COG5743), PsaX (COG5745)

Pathway or system: Photosystem I.
